# Sulfur metabolism - Peterkaempfera bronchialis
KEGG pathway stri00920
Organism: Peterkaempfera bronchialis (Prokaryotes > Bacteria > Actinomycetota > Peterkaempfera)
Genes are placed on KEGG's reference pathway by orthology. The organism may not use every step.
Class: Metabolism > Energy metabolism

Assimilatory sulfate reduction, sulfate => H2S (module M00176, complete in this genome):
1) Sulfate <=> Adenylyl sulfate. ATP + Sulfate <=> Diphosphate + Adenylyl sulfate (R00529, EC 2.7.7.4). Catalysed by sulfate adenylyltransferase subunit 1: C7M71_005610; sulfate adenylyltransferase subunit 2: C7M71_005605.
2) Adenylyl sulfate => 3'-Phosphoadenylyl sulfate. ATP + Adenylyl sulfate <=> ADP + 3'-Phosphoadenylyl sulfate (R00509, EC 2.7.1.25). Catalysed by adenylylsulfate kinase: cysC (C7M71_005600).
3) 3'-Phosphoadenylyl sulfate => Sulfite. Thioredoxin + 3'-Phosphoadenylyl sulfate <=> Thioredoxin disulfide + Sulfite + Adenosine 3',5'-bisphosphate (R02021, EC 1.8.4.8). Catalysed by phosphoadenosine phosphosulfate reductase: C7M71_005595.
4) Sulfite <=> Hydrogen sulfide. Hydrogen sulfide + 6 Oxidized ferredoxin + 3 H2O <=> Sulfite + 6 Reduced ferredoxin + 6 H+ (R00859, EC 1.8.7.1). Catalysed by sulfite reductase (ferredoxin): C7M71_005590.

Further reactions:
* O-Acetyl-L-serine + Hydrogen sulfide => L-Cysteine. O-Acetyl-L-serine + Hydrogen sulfide <=> L-Cysteine + Acetate (R00897, EC 2.5.1.47). Catalysed by cysteine synthase: C7M71_003515.
* Thiosulfate => Tetrathionate. 2 Thiosulfate + Decylubiquinone <=> Tetrathionate + Decylubiquinol (R07177, EC 1.8.5.2). Catalysed by thiosulfate dehydrogenase (quinone) large subunit: C7M71_011510.
* 3'-Phosphoadenylyl sulfate => Adenylyl sulfate. 3'-Phosphoadenylyl sulfate + H2O <=> Adenylyl sulfate + Orthophosphate (R00508, EC 3.1.3.7). Catalysed by 3'(2'), 5'-bisphosphate nucleotidase: C7M71_004440; bifunctional oligoribonuclease and PAP phosphatase NrnA: C7M71_021945.
* O-Succinyl-L-homoserine + Hydrogen sulfide => Succinate + L-Homocysteine. O-Succinyl-L-homoserine + Hydrogen sulfide <=> L-Homocysteine + Succinate (R01288, EC 2.5.1.48). Catalysed by cystathionine gamma-synthase: C7M71_019145.
* Thiosulfate => Sulfite. Thiosulfate + Cyanide ion <=> Sulfite + Thiocyanate (R01931, EC 2.8.1.1). Catalysed by thiosulfate/3-mercaptopyruvate sulfurtransferase: C7M71_013470, C7M71_022880.
* L-Homoserine => O-Succinyl-L-homoserine. Succinyl-CoA + L-Homoserine <=> CoA + O-Succinyl-L-homoserine (R01777, EC 2.3.1.46). Catalysed by homoserine O-acetyltransferase/O-succinyltransferase: C7M71_027185.
* Alkanesulfonate => Sulfite. Alkanesulfonate + Reduced FMN + Oxygen <=> Aldehyde + FMN + Sulfite + H2O (R07210, EC 1.14.14.5). Catalysed by FMN reductase: ssuE (C7M71_025080), ssuE (C7M71_006840), ssuE (C7M71_025195); alkanesulfonate monooxygenase: C7M71_000945, C7M71_005375, C7M71_020535, C7M71_006830.
* Dimethyl sulfone => Methanesulfonic acid. Dimethyl sulfone + 2 Reduced FMN + 2 Oxygen <=> Methanesulfonic acid + Formaldehyde + 2 FMN + 2 H2O (R10203, EC 1.14.14.35). Catalysed by dimethylsulfone monooxygenase: sfnG (C7M71_006850).
* Methanesulfonic acid => Sulfite. Methanesulfonic acid + Reduced FMN + Oxygen <=> FMN + Sulfite + H2O + Formaldehyde (R10206, EC 1.14.14.34, 1.14.14.5). Catalysed by FMN reductase: ssuE; alkanesulfonate monooxygenase: C7M71_000945, C7M71_005375, C7M71_020535, C7M71_006830.

Other genes on the map:
* C7M71_000925: ABC transporter substrate-binding protein [K15553]
* C7M71_000940: sulfonate ABC transporter substrate-binding protein [K15553]
* C7M71_005620: aliphatic sulfonate ABC transporter substrate-binding protein [K15553]
* C7M71_000930: ABC transporter permease [K15554]
* C7M71_005630: ABC transporter permease [K15554]
* C7M71_000935: ABC transporter ATP-binding protein [K15555; EC 7.6.2.14]
* C7M71_005625: ABC transporter ATP-binding protein [K15555; EC 7.6.2.14]

Modules complete in this genome:
* Assimilatory sulfate reduction, sulfate => H2S (M00176)
